Path2Models BMID000000140771: Tyrosine metabolism
Organism: Acinetobacter sp. (strain ADP1)
17 reactions and 39 genes.
The model assigns no subsystems; reactions are grouped by the KEGG pathway of their KEGG reaction, so a group may be only a fragment of its pathway. Arrows are two-way because the pipeline did not curate directions.

1. Succinate-semialdehyde:NADP+ oxidoreductase, EC 1.2.1.16, 1.2.1.79
   2 H(+) + succinate(2-) + NADPH <-> 4-oxobutanoate + H2O + NADP(+)  (intracellular)
   Genes: ACIAD_RS04425 or ACIAD_RS11530 or ACIAD_RS15585 or MetaCyc_GJVV_905_MONOMER or MetaCyc_GJVV_2363_MONOMER or MetaCyc_GJVV_3189_MONOMER
   KEGG R00714

2. Succinate-semialdehyde:NAD+ oxidoreductase, EC 1.2.1.16, 1.2.1.24
   2 H(+) + NADH(2-) + succinate(2-) <-> 4-oxobutanoate + H2O + NAD(+)  (intracellular)
   Genes: ACIAD_RS04425 or ACIAD_RS11530 or ACIAD_RS15585
   KEGG R00713

3. 3,4-dihydroxyphenylethyleneglycol:NAD+ oxidoreductase, EC 1.1.1.1
   3,4-dihydroxyphenylethyleneglycol + NAD(+) <-> H(+) + NADH(2-) + 3,4-dihydroxymandelaldehyde  (intracellular)
   Genes: ACIAD_RS08650 or ACIAD_RS08970 or mdh or ACIAD_RS13220 or adhP or MetaCyc_GJVV_1847_MONOMER or MetaCyc_GJVV_1909_MONOMER or MetaCyc_GJVV_2715_MONOMER or MetaCyc_GJVV_3094_MONOMER
   KEGG R04880

4. 3,4-Dihydroxymandelaldehyde:NAD+ oxidoreductase, EC 1.2.1.3, 1.2.1.5
   H(+) + H(+) + NADH(2-) + 3,4-dihydroxymandelate <-> 3,4-dihydroxymandelaldehyde + H2O + NAD(+)  (intracellular)
   Genes: MetaCyc_GJVV_127_MONOMER or MetaCyc_GJVV_1912_MONOMER or MetaCyc_GJVV_2366_MONOMER
   KEGG R04882

5. 4-Hydroxyphenylethanol:NAD+ oxidoreductase, EC 1.1.1.1, 1.1.1.90
   H(+) + NADH(2-) + (4-hydroxyphenyl)acetaldehyde <-> 2-(4-hydroxyphenyl)ethanol + NAD(+)  (intracellular)
   Genes: areB or ACIAD_RS07235 or MetaCyc_GJVV_1847_MONOMER or MetaCyc_GJVV_1909_MONOMER or MetaCyc_GJVV_2715_MONOMER or MetaCyc_GJVV_3094_MONOMER
   KEGG R04304

6. 3,4-Dihydroxyphenylacetaldehyde:NAD+ oxidoreductase, EC 1.2.1.29, 1.2.1.3, 1.2.1.5
   2 H(+) + NADH(2-) + (3,4-dihydroxyphenyl)acetate <-> 3,4-dihydroxyphenylacetaldehyde + H2O + NAD(+)  (intracellular)
   Genes: MetaCyc_GJVV_127_MONOMER or MetaCyc_GJVV_1912_MONOMER or MetaCyc_GJVV_2366_MONOMER
   KEGG R03300

7. 3-Methoxy-4-hydroxyphenylglycolaldehyde:NAD+ oxidoreductase, EC 1.2.1.3, 1.2.1.5
   2 H(+) + NADH(2-) + vanillylmandelate <-> 3-methoxy-4-hydroxyphenylglycolaldehyde + H2O + NAD(+)  (intracellular)
   Genes: MetaCyc_GJVV_127_MONOMER or MetaCyc_GJVV_1912_MONOMER or MetaCyc_GJVV_2366_MONOMER
   KEGG R04891

8. L-tyrosine:2-oxoglutarate aminotransferase, EC 2.6.1.1, 2.6.1.5, 2.6.1.57, 2.6.1.9
   2-oxoglutarate + L-tyrosine zwitterion <-> 3-(4-hydroxyphenyl)pyruvate + L-glutamate  (intracellular)
   Genes: ACIAD_RS11695 or hisC or ACIAD_RS00525 or MetaCyc_GJVV_110_MONOMER
   KEGG R00734

9. L-Tyrosine:oxygen oxidoreductase (deaminating), EC 1.4.3.2
   H(+) + H2O + dioxygen + L-tyrosine zwitterion <-> H(+) + NH4(+) + 3-(4-hydroxyphenyl)pyruvate + hydrogen peroxide  (intracellular)
   Genes: ACIAD_RS00525 or hisC or ACIAD_RS11695
   KEGG R00729

10. L-tyrosine:pyruvate aminotransferase, EC 2.6.1.58
   pyruvate + L-tyrosine zwitterion <-> 3-(4-hydroxyphenyl)pyruvate + L-alanine zwitterion  (intracellular)
   Genes: ACIAD_RS00525 or hisC or ACIAD_RS11695
   KEGG R09254

11. 4-Hydroxyphenylpyruvate:oxygen oxidoreductase (hydroxylating,decarboxylating), EC 1.13.11.27
   CO(2) + homogentisate <-> 3-(4-hydroxyphenyl)pyruvate + dioxygen  (intracellular)
   KEGG R02521

12. Homogentisate:oxygen 1,2-oxidoreductase (decyclizing), EC 1.13.11.5
   H(+) + 4-maleylacetoacetate <-> homogentisate + dioxygen  (intracellular)
   KEGG R02519

13. R04777, EC 2.3.1.-
   H(+) + CoA + p-Hydroxyphenylacetylglycine <-> glycine + 4-Hydroxyphenylacetyl-CoA  (intracellular)
   Genes: ACIAD_RS00440 or ACIAD_RS06885 or ACIAD_RS07670 or ACIAD_RS09430 or ACIAD_RS13525
   KEGG R04777

14. 5-Carboxymethyl-2-hydroxymuconate delta2,delta4-2-oxo,delta3-isomerase, EC 5.3.3.10
   (3E)-5-oxopent-3-ene-1,2,5-tricarboxylate <-> 5-Carboxy-2-oxohept-3-enedioate  (intracellular)
   Genes: ACIAD_RS09270
   KEGG R04379

15. R03943, EC 2.1.1.-
   H(+) + S-adenosyl-L-homocysteine + Hordenine <-> S-adenosyl-L-methionine + N-methyltyraminium  (intracellular)
   Genes: ACIAD_RS05690 or ACIAD_RS06550 or ACIAD_RS06900 or ACIAD_RS13530
   KEGG R03943

16. 4-Maleylacetoacetate cis-trans-isomerase, EC 5.2.1.2
   4-maleylacetoacetate <-> 4-fumarylacetoacetate(2-)  (intracellular)
   KEGG R03181

17. 4-fumarylacetoacetate fumarylhydrolase, EC 3.7.1.2
   H2O + 4-fumarylacetoacetate(2-) <-> H(+) + acetoacetate + fumarate(2-)  (intracellular)
   Genes: ACIAD_RS08345 or ACIAD3577 or ACIAD3578 or MetaCyc_GJVV_1715_MONOMER or MetaCyc_GJVV_2942_MONOMER
   KEGG R01364